EMBL GEMs Campylobacter mucosalis DSM 21682: Pyruvate metabolism
Organism: Campylobacter mucosalis DSM 21682
4 reactions and 4 genes.
The model file names no subsystems; reactions are grouped by the subsystem or pathway that their identifiers have in BiGG, VMH, KEGG or MetaCyc, so a group may be only a fragment of its pathway.

- Acetate + ATP <-> Acetyl phosphate + ADP in the cytosol. Acetate kinase (EC 2.7.2.15), encoded by WP_034967094.1.
- Acetyl-CoA + Phosphate <-> Acetyl phosphate + CoA in the cytosol. Phosphotransacetylase (EC 2.3.1.8), encoded by WP_034967091.1.
- L-Lactate <-> D-Lactate in the cytosol. Lactate racemase (EC 5.1.2.1), encoded by WP_034970138.1.
- H+ + Oxaloacetate -> CO2 + Pyruvate in the cytosol. Oxaloacetate decarboxylase (EC 4.1.1.3), encoded by WP_034968171.1.

Genes: WP_034967094.1, WP_034970138.1, WP_034968171.1, WP_034967091.1